# Cfap276
Organism: Mus musculus (translated from human by orthology)
Evidence: text mining, prediction, high-throughput screens or automatic expansion of pathway diagrams; not curated as such by hand
Identifier: Q9DAD0
Protein name: Cilia- and flagella-associated protein 276

Text-mined or predicted regulation:
Transcription factors without a cited paper, each regulates transcription of Cfap276: Cebpa, E2f4, Egr1, Ets1, Mitf, Spi1, Stat1 [PAZAR, DoRothEA confidence D]; Ctcf [HOCOMOCO, JASPAR, PAZAR, DoRothEA confidence C]; Pax5 [ENCODE-proximal]